FMN biosynthesis in Companilactobacillus allii

Class: Cofactor biosynthesis. Proteins placed by automatic annotation (unreviewed entries).

Sub-pathway: FMN from riboflavin (ATP route)
Step 1 of 1: riboflavin kinase (EC 2.7.1.26); FAD synthase (EC 2.7.7.2). Genes: BTM29_08775 (A0A1P8Q4C8)
  riboflavin + ATP = FMN + ADP + H(+) [RHEA:14357]
  FMN + ATP + H(+) = FAD + diphosphate [RHEA:17237]
